3-deoxy-D-manno-octulosonate biosynthesis in Iodobacter ciconiae

Class: Carbohydrate biosynthesis. Proteins placed by automatic annotation (unreviewed entries).

Sub-pathway: 3-deoxy-D-manno-octulosonate from D-ribulose 5-phosphate
Step 2 of 3: 3-deoxy-8-phosphooctulonate synthase (EC 2.5.1.55). Genes: kdsA (EJO50_06800, A0A3S8ZS23)
  D-arabinose 5-phosphate + phosphoenolpyruvate + H2O = 3-deoxy-alpha-D-manno-2-octulosonate-8-phosphate + phosphate [RHEA:14053]
